Multi-process regulation > G-protein-dependent signalling > heterotrimeric G-protein complex > component gamma
Brassica rapa, MapMan bin assignment (PLAZA 5.0)

Identifier: 27.9.2.4
Parent bin: Multi-process regulation > G-protein-dependent signalling > heterotrimeric G-protein complex

Genes assigned to this bin (7):
- BraA01t03343Z
- BraA01t03465Z
- BraA02t05584Z
- BraA03t10328Z
- BraA03t13449Z
- BraA04t15728Z
- BraA09t40916Z
